Selenocysteinyl-tRNA(Sec) biosynthesis in Desulfosporosinus youngiae DSM 17734

Class: Aminoacyl-tRNA biosynthesis. Proteins placed by automatic annotation (unreviewed entries).

Sub-pathway: L-seryl-tRNA(Sec) from L-serine and tRNA(Sec)
Step 1 of 1: serine--tRNA ligase (EC 6.1.1.11). Genes: serS (DesyoDRAFT_0010, H5Y128)
  tRNA(Ser) + L-serine + ATP = L-seryl-tRNA(Ser) + AMP + diphosphate + H(+) [RHEA:12292]
  tRNA(Sec) + L-serine + ATP = L-seryl-tRNA(Sec) + AMP + diphosphate + H(+) [RHEA:42580]

Sub-pathway: selenocysteinyl-tRNA(Sec) from L-seryl-tRNA(Sec) (bacterial route)
Step 1 of 1: L-seryl-tRNA(Sec) selenium transferase (EC 2.9.1.1). Genes: selA (DesyoDRAFT_4627, H5XYM5)
  L-seryl-tRNA(Sec) + selenophosphate + H(+) = L-selenocysteinyl-tRNA(Sec) + phosphate [RHEA:22728]
